Peroxisome - Micromonospora tulbaghiae
KEGG pathway mtua04146
Organism: Micromonospora tulbaghiae (Prokaryotes > Bacteria > Actinomycetota > Micromonospora)
Genes are placed on KEGG's reference pathway by orthology. The organism may not use every step.
Class: Cellular Processes > Transport and catabolism

Peroxisomes are essential organelles that play a key role in redox signalling and lipid homeostasis. They contribute to many crucial metabolic processes such as fatty acid oxidation, biosynthesis of ether lipids and free radical detoxification. The biogenesis of peroxisomes starts with the early peroxins PEX3, PEX16 and PEX19 and proceeds via several steps. The import of membrane proteins into peroxisomes needs PEX19 for recognition, targeting and insertion via docking at PEX3. Matrix proteins in the cytosol are recognized by peroxisomal targeting signals (PTS) and transported to the docking complex at the peroxisomal membrane. Peroxisomes' deficiencies lead to severe and often fatal inherited peroxisomal disorders (PD). PDs are usually classified in two groups. The first group is disorders of peroxisome biogenesis which include Zellweger syndrome, and the second group is single peroxisomal enzyme deficiencies.

Genes:
CSH63_11010: carnitine dehydratase [K01796; EC 5.1.99.4]
CSH63_14040: carnitine dehydratase [K01796; EC 5.1.99.4]
CSH63_06320: acyl-CoA oxidase [K00232; EC 1.3.3.6]
CSH63_01950: long-chain fatty acid--CoA ligase [K01897; EC 6.2.1.3]
CSH63_02480: long-chain fatty acid--CoA ligase [K01897; EC 6.2.1.3]
CSH63_11260: long-chain fatty acid--CoA ligase [K01897; EC 6.2.1.3]
CSH63_29095: AMP-dependent synthetase [K01897; EC 6.2.1.3]
CSH63_20055: NADH pyrophosphatase [K03426; EC 3.6.1.22]
CSH63_27100: NAD(+) diphosphatase [K03426; EC 3.6.1.22]
CSH63_30930: NAD(+) diphosphatase [K03426; EC 3.6.1.22]
CSH63_14755: amino acid oxidase [K00273; EC 1.4.3.3]
CSH63_30580: isocitrate dehydrogenase (NADP(+)) [K00031; EC 1.1.1.42]
CSH63_04580: hydroxymethylglutaryl-CoA lyase [K01640; EC 4.1.3.4]
CSH63_25670: hydroxymethylglutaryl-CoA lyase [K01640; EC 4.1.3.4]
CSH63_14625: catalase HPII [K03781; EC 1.11.1.6]
CSH63_05150: superoxide dismutase [K04564; EC 1.15.1.1]
